A KEGG organism pathway
Organism: Bacteroides finegoldii (Prokaryotes > Bacteria > Bacteroidota > Bacteroides)
Derived from the reference map by orthology, which does not show that the pathway is active here.
Only part of this genome's gene assignments is listed here.

[Genes]
  BFINE_56710: dihydrofolate reductase [K00287; EC 1.5.1.3]
  BFINE_56360: hypothetical protein [K00560; EC 2.1.1.45]
  BFINE_56690: hypothetical protein [K00560; EC 2.1.1.45]
  BFINE_56700: hypothetical protein [K00560; EC 2.1.1.45]
  glyA (BFINE_35680): serine hydroxymethyltransferase [K00600; EC 2.1.2.1]

Name of this pathway: Folate transport and metabolism - Bacteroides finegoldii
KEGG pathway bfin04981
Class: Organismal Systems > Digestive system
